superpathway of sucrose and starch metabolism I (non-photosynthetic tissue)

Organism: Cucumis melo
Source: MuskmelonCyc enzyme list, placed on PMN pathways by enzyme name (computationally predicted pathway/genome database)

Steps:
1. α-D-glucose 6-phosphate <=> β-D-glucose 6-phosphate (EC 5.1.3.15; GLUCOSE-6-PHOSPHATE-1-EPIMERASE-RXN; spontaneous)
   enzyme: D-glucose 6-phosphate 1-epimerase, encoded by MELO3C016314.2, MELO3C016374.2, MELO3C017448.2, MELO3C004001.2, MELO3C006055.2
2. UDP-α-D-glucose + diphosphate <=> α-D-glucopyranose 1-phosphate + UTP + H+ (EC 2.7.7.64, 2.7.7.9; GLUC1PURIDYLTRANS-RXN)
   no enzyme is linked to this step in the database
[starch biosynthesis]
3. β-D-fructofuranose 6-phosphate <=> α-D-glucose 6-phosphate (EC 5.3.1.9; PGLUCISOM-RXN)
   enzyme: glucose-6-phosphate isomerase, encoded by MELO3C011104.2, MELO3C010936.2
4. D-glucopyranose 6-phosphate <=> α-D-glucopyranose 1-phosphate (EC 5.4.2.2; PHOSPHOGLUCMUT-RXN)
   enzyme: phosphoglucomutase, encoded by MELO3C005293.2, MELO3C005396.2, MELO3C033987.2, MELO3C026420.2, MELO3C019799.2
5. H+ + α-D-glucopyranose 1-phosphate + ATP => ADP-α-D-glucose + diphosphate (EC 2.7.7.27; GLUC1PADENYLTRANS-RXN)
   enzyme: glucose-1-phosphate adenylyltransferase, encoded by MELO3C024175.2, MELO3C023310.2, MELO3C021412.2, MELO3C003812.2, MELO3C006552.2
6. ADP-α-D-glucose + a (1→4)-α-D-glucan => ADP + a (1→4)-α-D-glucan (EC 2.4.1.21; GLYCOGENSYN-RXN)
   enzyme: glycogen synthase, encoded by MELO3C007155.2, MELO3C007685.2, MELO3C009861.2, MELO3C002455.2
7. a (1→4)-α-D-glucan => a (1,6)-α-D-glucosyl-(1,4)-α-glucan (EC 2.4.1.18; RXN-14371)
   enzyme: 1,4-alpha-glucan branching enzyme, encoded by MELO3C020075.2, MELO3C013141.2, MELO3C026536.2, MELO3C009445.2
8. n (1,6)-α-D-glucosyl-(1,4)-α-glucan + n H2O => n maltooligosaccharide + n (1,6)-α-D-glucosyl-(1,4)-α-glucan (EC 3.2.1.68; RXN-14380)
   enzyme: Isoamylase, encoded by MELO3C033345.2, MELO3C028466.2, MELO3C015861.2, MELO3C035019.2, MELO3C017391.2, MELO3C030418.2
9. n (1,6)-α-D-glucosyl-(1,4)-α-glucan => n amylopectin (RXN-14374; location: chloroplast stroma)
   no enzyme is linked to this step in the database
10. ADP-α-D-glucose + n (1→4)-α-D-glucan => ADP + n α-amylose (EC 2.4.1.242; RXN-14378)
   no enzyme is linked to this step in the database
   follows step 6
11. n α-amylose => n amylopectin (EC 2.4.1.18; RXN-14372)
   no enzyme is linked to this step in the database
12. n amylopectin + α-amylose => n starch (RXN-14373)
   no enzyme is linked to this step in the database
   follows step 10, 9
[sucrose degradation III (sucrose invertase)]
13. sucrose + H2O => β-D-fructofuranose + D-glucopyranose (EC 3.2.1.26, 3.2.1.48; 3.2.1.48-RXN)
   no enzyme is linked to this step in the database
14. D-glucopyranose + ATP => D-glucopyranose 6-phosphate + ADP + H+ (EC 2.7.1.1, 2.7.1.2; GLUCOKIN-RXN)
   enzyme: hexokinase, encoded by MELO3C032555.2, MELO3C015416.2, MELO3C024738.2, MELO3C015169.2, MELO3C010189.2, MELO3C025969.2, MELO3C003755.2, MELO3C004690.2, MELO3C035594.2, MELO3C014574.2, MELO3C003952.2, MELO3C004591.2
   enzyme: glucokinase, encoded by MELO3C007677.2
15. β-D-fructofuranose + ATP => H+ + β-D-fructofuranose 6-phosphate + ADP (EC 2.7.1.4; FRUCTOKINASE-RXN)
   enzyme: fructokinase, encoded by MELO3C020278.2, MELO3C007677.2, MELO3C009032.2, MELO3C005395.2, MELO3C015169.2, MELO3C022452.2, MELO3C009200.2, MELO3C014574.2
   follows step 13

Genes (49): MELO3C016314.2, MELO3C016374.2, MELO3C017448.2, MELO3C004001.2, MELO3C006055.2, MELO3C011104.2, MELO3C010936.2, MELO3C005293.2, MELO3C005396.2, MELO3C033987.2, MELO3C026420.2, MELO3C019799.2, MELO3C024175.2, MELO3C023310.2, MELO3C021412.2, MELO3C003812.2, MELO3C006552.2, MELO3C007155.2, MELO3C007685.2, MELO3C009861.2, MELO3C002455.2, MELO3C020075.2, MELO3C013141.2, MELO3C026536.2, MELO3C009445.2, MELO3C033345.2, MELO3C028466.2, MELO3C015861.2, MELO3C035019.2, MELO3C017391.2, MELO3C030418.2, MELO3C032555.2, MELO3C007677.2, MELO3C015416.2, MELO3C024738.2, MELO3C015169.2, MELO3C010189.2, MELO3C025969.2, MELO3C003755.2, MELO3C004690.2, MELO3C035594.2, MELO3C014574.2, MELO3C003952.2, MELO3C004591.2, MELO3C020278.2, MELO3C009032.2, MELO3C005395.2, MELO3C022452.2, MELO3C009200.2

Identifier: PWYQT-4466
Sub-pathways: starch biosynthesis; sucrose degradation III (sucrose invertase)
Evidence in the reference record: computational
